Phosphatidylinositol phosphate biosynthesis in Corynebacterium mycetoides

Class: Phospholipid metabolism. Proteins placed by automatic annotation (unreviewed entries).

Member. Genes: SAMN04488535_0692 (A0A1G9MRB3)
  1,2-di-(9Z-octadecenoyl)-sn-glycero-3-cytidine-5'-diphosphate + 1D-myo-inositol 3-phosphate = 1,2-di-(9Z-octadecenoyl)-sn-glycero-3-phospho-(1D-myo-inositol-3-phosphate) + CMP + H(+) [RHEA:61216]
  a CDP-1,2-diacyl-sn-glycerol + 1D-myo-inositol 3-phosphate = a 1,2-diacyl-sn-glycero-3-phospho-(1D-myo-inositol-3-phosphate) + CMP + H(+) [RHEA:60504]
